One subsystem of 16bestgem Dictyota dichotoma MALE, a genome-scale metabolic model of Dictyota dichotoma: 10 reactions and 40 genes.

- NAD+ + ethanol ⇌ acetaldehyde + NADH + H+ in the cytosol. alcohol dehydrogenase (NAD+), encoded by (D_dichotoma_M_contig871_19487_1) or (D_dichotoma_M_contig2512_8636_1) or (D_dichotoma_M_contig2938_10158_1 and D_dichotoma_M_contig2010_6385_1) or (D_dichotoma_M_contig1493_3534_1) or (D_dichotoma_M_contig460_14514_1) or (D_dichotoma_M_contig33_11332_1).
- (R)-lactate + NAD+ ⇌ pyruvate + NADH + H+ in the cytosol. (R)-Lactate:NAD+ oxidoreductase, encoded by (D_dichotoma_M_contig858_19355_1) or (D_dichotoma_M_contig48_14863_1) or (D_dichotoma_M_contig644_17387_1) or (D_dichotoma_M_contig319_10996_1) or (D_dichotoma_M_contig320_11066_1).
- (S)-malate ⇌ fumarate + H2O in the cytosol. (S)-Malate hydro-lyase, encoded by (D_dichotoma_M_contig233_7897_1) or (D_dichotoma_M_contig928_20029_1) or (D_dichotoma_M_contig1161_1322_1) or (D_dichotoma_M_contig508_15461_1).
- a menaquinol + fumarate ⇌ a menaquinone + succinate in the cytosol. succinate dehydrogenase (ubiquinone), encoded by (D_dichotoma_M_contig353_11946_1) or (D_dichotoma_M_contig103_336_1) or (D_dichotoma_M_contig138_2808_1) or (D_dichotoma_M_contig162_4343_1) or (D_dichotoma_M_contig997_20567_1 and D_dichotoma_M_contig2319_7858_1).
- D-threo-isocitrate + NADP+ ⇌ 2-oxoglutarate + CO2 + NADPH in the cytosol. IDH (ambiguous), encoded by D_dichotoma_M_contig592_16786_1.
- (S)-malate + NAD+ ⇌ oxaloacetate + NADH + H+ in the cytosol. (S)-malate:NAD+ oxidoreductase, encoded by (D_dichotoma_M_contig1457_3339_1) or (D_dichotoma_M_contig1599_4152_1) or (D_dichotoma_M_contig1459_3349_1) or (D_dichotoma_M_contig89_19663_1) or (D_dichotoma_M_contig7_17864_1) or (D_dichotoma_M_contig1599_4152_1 and D_dichotoma_M_contig89_19663_1) or (D_dichotoma_M_contig386_12782_1).
- acetyl-CoA + H2O + oxaloacetate → citrate + CoA + H+ in the cytosol. Citrate oxaloacetate-lyase ((pro-3S)-CH2COO- -> acetyl-CoA), encoded by (D_dichotoma_M_contig2394_8163_1) or (D_dichotoma_M_contig952_20241_1).
- phosphoenolpyruvate + hydrogencarbonate → phosphate + oxaloacetate in the cytosol. PEP carboxylase, encoded by (D_dichotoma_M_contig1410_3048_1) or (D_dichotoma_M_contig763_18481_1).
- H+ + phosphoenolpyruvate + ADP → pyruvate + ATP in the cytosol. ATP:pyruvate O2-phosphotransferase, encoded by (D_dichotoma_M_contig259_8924_1) or (D_dichotoma_M_contig1367_2730_1) or (D_dichotoma_M_contig100_86_1) or (D_dichotoma_M_contig412_13454_1) or (D_dichotoma_M_contig2034_6498_1).
- phosphate + acetyl-CoA ⇌ acetyl phosphate + CoA in the cytosol. Acetyl-CoA:orthophosphate acetyltransferase, encoded by (D_dichotoma_M_contig999_20576_1) or (D_dichotoma_M_contig10_62_1).

Genes: D_dichotoma_M_contig871_19487_1, D_dichotoma_M_contig2512_8636_1, D_dichotoma_M_contig2938_10158_1, D_dichotoma_M_contig2010_6385_1, D_dichotoma_M_contig1493_3534_1, D_dichotoma_M_contig460_14514_1, D_dichotoma_M_contig33_11332_1, D_dichotoma_M_contig2394_8163_1, D_dichotoma_M_contig952_20241_1, D_dichotoma_M_contig858_19355_1, D_dichotoma_M_contig48_14863_1, D_dichotoma_M_contig644_17387_1, D_dichotoma_M_contig319_10996_1, D_dichotoma_M_contig320_11066_1, D_dichotoma_M_contig233_7897_1, D_dichotoma_M_contig928_20029_1, D_dichotoma_M_contig1161_1322_1, D_dichotoma_M_contig508_15461_1, D_dichotoma_M_contig592_16786_1, D_dichotoma_M_contig1457_3339_1, D_dichotoma_M_contig1599_4152_1, D_dichotoma_M_contig1459_3349_1, D_dichotoma_M_contig89_19663_1, D_dichotoma_M_contig7_17864_1, D_dichotoma_M_contig386_12782_1, D_dichotoma_M_contig1410_3048_1, D_dichotoma_M_contig763_18481_1, D_dichotoma_M_contig259_8924_1, D_dichotoma_M_contig1367_2730_1, D_dichotoma_M_contig100_86_1, D_dichotoma_M_contig412_13454_1, D_dichotoma_M_contig2034_6498_1, D_dichotoma_M_contig999_20576_1, D_dichotoma_M_contig10_62_1, D_dichotoma_M_contig353_11946_1, D_dichotoma_M_contig103_336_1, D_dichotoma_M_contig138_2808_1, D_dichotoma_M_contig162_4343_1, D_dichotoma_M_contig997_20567_1, D_dichotoma_M_contig2319_7858_1

Subsystem: mixed acid fermentation